One subsystem of EMBL GEMs Tomitella biformata AHU 1821, a genome-scale metabolic model of Tomitella biformata AHU 1821: 4 reactions and 1 gene.
The model file names no subsystems; reactions are grouped by the subsystem or pathway that their identifiers have in BiGG, VMH, KEGG or MetaCyc, so a group may be only a fragment of its pathway.

1. DCPDPS
   Farnesyl diphosphate + 7 Isopentenyl diphosphate -> 7 Diphosphate + (E,E,E,E,E,E,E,Z,Z) Decaprenyl diphosphate  (cytosol)

2. UDPDPS2
   Isopentenyl diphosphate + (E,E,E,E,E,E,E,Z,Z) Decaprenyl diphosphate -> Diphosphate + Undecaprenyl diphosphate  (cytosol)
   Genes: WP_084611486.1

3. Decaprenyl synthase, EC 2.5.1.91
   Farnesyl diphosphate + 7 Isopentenyl diphosphate -> 7 Diphosphate + All trans Decaprenyl diphosphate  (cytosol)

4. Undecaprenyl-diphosphate synthase
   Isopentenyl diphosphate + All trans Decaprenyl diphosphate -> Diphosphate + Undecaprenyl diphosphate  (cytosol)
   Genes: WP_084611486.1

Subsystem: Polyprenyl Metabolism